Calvin-Benson-Bassham cycle

Organism: Kalanchoe fedtschenkoi
Source: KfedtschenkoiCyc enzyme list, placed on PMN pathways by enzyme name (computationally predicted pathway/genome database)

Steps:
1. glycerone phosphate + D-glyceraldehyde 3-phosphate <=> β-D-fructofuranose 1,6-bisphosphate (EC 4.1.2.13; F16ALDOLASE-RXN)
   enzyme: fructose-bisphosphate aldolase, encoded by Kaladp0018s0220, Kaladp0972s0024, Kaladp0098s0062, Kaladp0442s0030, Kaladp0016s0249, Kaladp0024s0978, Kaladp0039s0521, Kaladp0059s0101, Kaladp0059s0176
   follows step 9
2. β-D-fructofuranose 1,6-bisphosphate + H2O => β-D-fructofuranose 6-phosphate + phosphate (EC 3.1.3.11; F16BDEPHOS-RXN; location: periplasm (sensu Gram-negative Bacteria), cytosol)
   enzyme: fructose-1,6-bisphosphatase, encoded by Kaladp0098s0122, Kaladp0011s0523, Kaladp0059s0223, Kaladp0027s0077, Kaladp0001s0265, Kaladp0048s0277
3. β-D-fructofuranose 6-phosphate + D-glyceraldehyde 3-phosphate <=> D-erythrose 4-phosphate + D-xylulose 5-phosphate (EC 2.2.1.1; 2TRANSKETO-RXN)
   enzyme: transketolase, encoded by Kaladp0096s0045, Kaladp0008s0928, Kaladp0008s0565, Kaladp0033s0144
4. D-xylulose 5-phosphate <=> D-ribulose 5-phosphate (EC 5.1.3.1; RIBULP3EPIM-RXN)
   enzyme: ribulose-phosphate 3-epimerase, encoded by Kaladp0040s0444, Kaladp0024s0697
   follows step 12
5. D-ribulose 5-phosphate + ATP => H+ + D-ribulose-1,5-bisphosphate + ADP (EC 2.7.1.19; PHOSPHORIBULOKINASE-RXN)
   enzyme: phosphoribulokinase, encoded by Kaladp0071s0369
   follows step 13
6. D-ribulose-1,5-bisphosphate + CO2 + H2O => 2 3-phospho-D-glycerate + 2 H+ (EC 4.1.1.39; RIBULOSE-BISPHOSPHATE-CARBOXYLASE-RXN)
   enzyme: ribulose bisphosphate carboxylase, encoded by Kaladp0442s0049, Kaladp0036s0164, Kaladp0043s0015, Kaladp0094s0084, Kaladp0039s0498, Kaladp0059s0137
7. 3-phospho-D-glycerate + ATP <=> 3-phospho-D-glyceroyl phosphate + ADP (EC 2.7.2.3; PHOSGLYPHOS-RXN)
   enzyme: phosphoglycerate kinase, encoded by Kaladp0037s0017, Kaladp0067s0207, Kaladp0045s0350, Kaladp0038s0071, Kaladp0192s0049
8. 3-phospho-D-glyceroyl phosphate + NADPH + H+ => D-glyceraldehyde 3-phosphate + phosphate + NADP+ (EC 1.2.1.13; 1.2.1.13-RXN)
   enzyme: glyceraldehyde-3-phosphate dehydrogenase, encoded by Kaladp0042s0222, Kaladp0042s0227, Kaladp0040s0588, Kaladp0082s0030, Kaladp0024s0685, Kaladp0051s0013, Kaladp0192s0033, Kaladp0867s0033, Kaladp0058s0480, Kaladp0048s0796
9. D-glyceraldehyde 3-phosphate <=> glycerone phosphate (EC 5.3.1.1; TRIOSEPISOMERIZATION-RXN)
   enzyme: triose-phosphate isomerase, encoded by Kaladp0053s0390, Kaladp0055s0120, Kaladp0055s0212, Kaladp0039s0628
10. D-sedoheptulose 1,7-bisphosphate <=> glycerone phosphate + D-erythrose 4-phosphate (EC 4.1.2.13; SEDOBISALDOL-RXN)
   no enzyme is linked to this step in the database
11. H2O + D-sedoheptulose 1,7-bisphosphate => D-sedoheptulose 7-phosphate + phosphate (EC 3.1.3.37; SEDOHEPTULOSE-BISPHOSPHATASE-RXN)
   enzyme: sedoheptulose bisphosphatase, encoded by Kaladp0024s0355, Kaladp0045s0221
12. D-sedoheptulose 7-phosphate + D-glyceraldehyde 3-phosphate <=> D-ribose 5-phosphate + D-xylulose 5-phosphate (EC 2.2.1.1; 1TRANSKETO-RXN)
   enzyme: transketolase, encoded by Kaladp0096s0045, Kaladp0008s0928, Kaladp0008s0565, Kaladp0033s0144
13. D-ribose 5-phosphate <=> D-ribulose 5-phosphate (EC 5.3.1.6; RIB5PISOM-RXN)
   enzyme: ribose-5-phosphate isomerase, encoded by Kaladp0018s0178, Kaladp0442s0020, Kaladp0779s0010, Kaladp0042s0287, Kaladp0054s0057, Kaladp0082s0078, Kaladp0059s0278

Genes (56): Kaladp0018s0220, Kaladp0972s0024, Kaladp0098s0062, Kaladp0442s0030, Kaladp0016s0249, Kaladp0024s0978, Kaladp0039s0521, Kaladp0059s0101, Kaladp0059s0176, Kaladp0098s0122, Kaladp0011s0523, Kaladp0059s0223, Kaladp0027s0077, Kaladp0001s0265, Kaladp0048s0277, Kaladp0096s0045, Kaladp0008s0928, Kaladp0008s0565, Kaladp0033s0144, Kaladp0040s0444, Kaladp0024s0697, Kaladp0071s0369, Kaladp0442s0049, Kaladp0036s0164, Kaladp0043s0015, Kaladp0094s0084, Kaladp0039s0498, Kaladp0059s0137, Kaladp0037s0017, Kaladp0067s0207, Kaladp0045s0350, Kaladp0038s0071, Kaladp0192s0049, Kaladp0042s0222, Kaladp0042s0227, Kaladp0040s0588, Kaladp0082s0030, Kaladp0024s0685, Kaladp0051s0013, Kaladp0192s0033, Kaladp0867s0033, Kaladp0058s0480, Kaladp0048s0796, Kaladp0053s0390, Kaladp0055s0120, Kaladp0055s0212, Kaladp0039s0628, Kaladp0024s0355, Kaladp0045s0221, Kaladp0018s0178, Kaladp0442s0020, Kaladp0779s0010, Kaladp0042s0287, Kaladp0054s0057, Kaladp0082s0078, Kaladp0059s0278

Identifier: CALVIN-PWY
Synonyms: photosynthetic dark reactions; photosynthetic CO2 fixation; reductive pentose phosphate pathway; Calvin cycle; photosynthesis - dark reaction; carbon fixation; Calvin-Benson cycle
Pathway class: Autotrophic CO2 Fixation; Sugar Biosynthesis
Part of: oxygenic photosynthesis
Evidence in the reference record: computational

Summary (from the reference record of this pathway):
General Information: Rubisco (ribulose bisphosphate carboxylase/oxygenase) is a bifunctional enzyme that catalyzes both the carboxylation and oxygenation of D-ribulose-1,5-bisphosphate (RuBP). The carboxylation process is generally known as CO2 fixation (this pathway) whereas the oxygenation process is known as photorespiration (photorespiration). This pathway is the only pathway in plants that can catalyze the net fixation of CO2. Indeed, globally through the action of the metabolic process, three molecules CO2 are combined along with one Pi into a three-carbon sugar phosphate (D-glyceraldehyde 3-phosphate and glycerone phosphate, which interconvert and are also known as triose-P). This cycle occurs in the stroma of the chloroplasts. It is composed of 13 reactions catalyzed by 11 enzymes. The pathway has three distinct phases: (i) one of the major steps of the pathway is the carboxylation of RuBP by Rubisco into two molecules of 3-phospho-D-glycerate; (ii) the reduction of 3-phospho-D-glycerate into triose-P; and (iii) the regeneration of the primary acceptor RuBP. As a result, it takes three turns of the cycle to generate one net molecule of triose-P. This triose-P can have several fates: it can be used (i) to generate more RuBP (five turns of the cycle will generate an additional RuBP molecule if triose-P is reinvested); (ii) to produce starch in the chloroplast (see starch biosynthesis); (iii) to produce sucrose (see PWYQT-4428); or (iv) to be converted into 3-phospho-D-glycerate, thereby generating ATP and reductant [NAD(P)H] (Note: the latter two conversions occur in the cytosol and require triose-P to be exported from the chloroplast via the phosphate translocator in exchange from Pi from the cytosol). The Calvin cycle has many regulatory points of control, some of which are reviewed in. Three factors will be noted here that determine the rate of cycling of the pathway: (i) the rate of utilization of triose-P for the synthesis of carbohydrates and other compounds, (ii) light by way of the electron transport at the level of the redox regulation by the thioredoxin system, the modulation of enzymatic activity by NADPH and ATP, and changes in stromal pH and Mg2+; and (iii) the regulation of Rubisco by CO2 (of which the regulation by CPDQT-10 is an element; see CA1P biosynthesis).
